KDO(2)-lipid A biosynthesis in Paraburkholderia silviterrae

Class: Glycolipid biosynthesis. Proteins placed by automatic annotation (unreviewed entries).

Other members. Genes: acpP (EYW47_10120, A0A4R5MDP5)
